Cell wall organisation > cutin and suberin > cuticular lipid formation > very-long-chain fatty acyl omega-hydroxylase (CYP86B)
Cenchrus purpureus, MapMan bin assignment (PLAZA 5.0)

Identifier: 21.9.1.3
Parent bin: Cell wall organisation > cutin and suberin > cuticular lipid formation

Genes assigned to this bin (2):
- GWHGAORA018366
- GWHGAORA052217
